Ubiquinone biosynthesis in Paraprevotella xylaniphila YIT 11841

Genome GCF_900683745.1 (Bacteroidota); 1 of 9 orthologous groups present.

- UbiG, 2-polyprenyl-6-hydroxyphenol methylase (COG2227; EC 2.1.1.222): E0E47_RS12260 (WP_008629413.1, 260 aa), E0E47_RS15555 (WP_130894102.1, 244 aa)
  a 3-(all-trans-polyprenyl)benzene-1,2-diol + S-adenosyl-L-methionine = a 2-methoxy-6-(all-trans-polyprenyl)phenol + S-adenosyl-L-homocysteine + H(+)
Not found in this genome: UbiC (COG3161), UbiA (COG0382), UbiD (COG0043), UbiX (COG0163), UbiH (COG0654), AarF (COG0661), COQ7 (COG2941), COQ4 (COG5031)
